# Peptidoglycan biosynthesis - Bartonella australis
KEGG pathway baus00550
Organism: Bartonella australis (Prokaryotes > Bacteria > Alphaproteobacteria > Bartonella)
Projected from a reference pathway through KEGG orthologs, so not all of it need apply to this organism.
Class: Metabolism > Glycan biosynthesis and metabolism

Peptidoglycan is a macromolecule made of long aminosugar strands cross-linked by short peptides. It forms the cell wall in bacteria surrounding the cytoplasmic membrane. The glycan strands are typically comprised of repeating N-acetylglucosamine (GlcNAc) and N-acetylmuramic acid (MurNAc) disaccharides. Each MurNAc is linked to a peptide of three to five amino acid residues. Disaccharide subunits are first assembled on the cytoplasmic side of the bacterial membrane on a polyisoprenoid anchor (lipid I and II). Polymerization of disaccharide subunits by transglycosylases and cross-linking of glycan strands by transpeptidases occur on the other side of the membrane. Bacterial cell wall biosynthesis inhibitors form a major class of antibiotics.

Reactions:
UDP-N-acetyl-alpha-D-glucosamine => UDP-N-acetyl-3-(1-carboxyvinyl)-D-glucosamine. Phosphoenolpyruvate + UDP-N-acetyl-alpha-D-glucosamine <=> UDP-N-acetyl-3-(1-carboxyvinyl)-D-glucosamine + Orthophosphate (R00660, EC 2.5.1.7). Catalysed by UDP-N-acetylglucosamine 1-carboxyvinyltransferase: murA (BAnh1_11050).
UDP-N-acetyl-3-(1-carboxyvinyl)-D-glucosamine => UDP-N-acetylmuramate. UDP-N-acetylmuramate + NAD+ <=> UDP-N-acetyl-3-(1-carboxyvinyl)-D-glucosamine + NADH + H+ (R03191, EC 1.3.1.98). Catalysed by UDP-N-acetylmuramate dehydrogenase: murB (BAnh1_08380).
UDP-N-acetylmuramate => UDP-N-acetylmuramoyl-L-alanine. ATP + UDP-N-acetylmuramate + L-Alanine <=> ADP + Orthophosphate + UDP-N-acetylmuramoyl-L-alanine (R03193, EC 6.3.2.8). Catalysed by UDP-N-acetylmuramate--alanine ligase: murC (BAnh1_08390).
UDP-N-acetylmuramoyl-L-alanine => UDP-N-acetylmuramoyl-L-alanyl-D-glutamate. ATP + UDP-N-acetylmuramoyl-L-alanine + D-Glutamate <=> ADP + Orthophosphate + UDP-N-acetylmuramoyl-L-alanyl-D-glutamate (R02783, EC 6.3.2.9). Catalysed by UDP-N-acetylmuramoylalanine--D-glutamate ligase: murD (BAnh1_08420).
UDP-N-acetylmuramoyl-L-alanyl-gamma-D-glutamyl-L-lysine + D-Alanyl-D-alanine => UDPMurNAc(oyl-L-Ala-D-gamma-Glu-L-Lys-D-Ala-D-Ala). ATP + UDP-N-acetylmuramoyl-L-alanyl-gamma-D-glutamyl-L-lysine + D-Alanyl-D-alanine <=> ADP + Orthophosphate + UDPMurNAc(oyl-L-Ala-D-gamma-Glu-L-Lys-D-Ala-D-Ala) (R04573, EC 6.3.2.10). Catalysed by UDP-N-acetylmuramoyl-tripeptide--D-alanyl-D-alanine ligase: murF (BAnh1_08440).
UDPMurNAc(oyl-L-Ala-D-gamma-Glu-L-Lys-D-Ala-D-Ala) + di-trans,poly-cis-Undecaprenyl phosphate => MurAc(oyl-L-Ala-D-gamma-Glu-L-Lys-D-Ala-D-Ala)-diphospho-undecaprenol. UDPMurNAc(oyl-L-Ala-D-gamma-Glu-L-Lys-D-Ala-D-Ala) + di-trans,poly-cis-Undecaprenyl phosphate <=> UMP + MurAc(oyl-L-Ala-D-gamma-Glu-L-Lys-D-Ala-D-Ala)-diphospho-undecaprenol (R05629, EC 2.7.8.13). Catalysed by phospho-N-acetylmuramoyl-pentapeptide-transferase: mraY (BAnh1_08430).
MurAc(oyl-L-Ala-D-gamma-Glu-L-Lys-D-Ala-D-Ala)-diphospho-undecaprenol => Undecaprenyl-diphospho-N-acetylmuramoyl-(N-acetylglucosamine)-L-alanyl-gamma-D-glutamyl-L-lysyl-D-alanyl-D-alanine. MurAc(oyl-L-Ala-D-gamma-Glu-L-Lys-D-Ala-D-Ala)-diphospho-undecaprenol + UDP-N-acetyl-alpha-D-glucosamine <=> Undecaprenyl-diphospho-N-acetylmuramoyl-(N-acetylglucosamine)-L-alanyl-gamma-D-glutamyl-L-lysyl-D-alanyl-D-alanine + UDP (R05662, EC 2.4.1.227). Catalysed by UDP-N-acetylglucosamine--N-acetylmuramyl-(pentapeptide) pyrophosphoryl-undecaprenol N-acetylglucosamine transferase: murG (BAnh1_08400).
UDP-N-acetylmuramoyl-L-alanyl-D-glutamate => UDP-N-acetylmuramoyl-L-alanyl-gamma-D-glutamyl-meso-2,6-diaminopimelate. ATP + UDP-N-acetylmuramoyl-L-alanyl-D-glutamate + meso-2,6-Diaminoheptanedioate <=> ADP + Orthophosphate + UDP-N-acetylmuramoyl-L-alanyl-gamma-D-glutamyl-meso-2,6-diaminopimelate (R02788, EC 6.3.2.13). Catalysed by UDP-N-acetylmuramoyl-L-alanyl-D-glutamate--2,6-diaminopimelate ligase: murE (BAnh1_08450).
UDP-N-acetylmuramoyl-L-alanyl-gamma-D-glutamyl-meso-2,6-diaminopimelate + D-Alanyl-D-alanine => UDP-N-acetylmuramoyl-L-alanyl-D-glutamyl-6-carboxy-L-lysyl-D-alanyl-D-alanine. ATP + UDP-N-acetylmuramoyl-L-alanyl-gamma-D-glutamyl-meso-2,6-diaminopimelate + D-Alanyl-D-alanine <=> ADP + Orthophosphate + UDP-N-acetylmuramoyl-L-alanyl-D-glutamyl-6-carboxy-L-lysyl-D-alanyl-D-alanine (R04617, EC 6.3.2.10). Catalysed by UDP-N-acetylmuramoyl-tripeptide--D-alanyl-D-alanine ligase: murF.
UDP-N-acetylmuramoyl-L-alanyl-D-glutamyl-6-carboxy-L-lysyl-D-alanyl-D-alanine + di-trans,poly-cis-Undecaprenyl phosphate => Undecaprenyl-diphospho-N-acetylmuramoyl-L-alanyl-D-glutamyl-meso-2,6-diaminopimeloyl-D-alanyl-D-alanine. UDP-N-acetylmuramoyl-L-alanyl-D-glutamyl-6-carboxy-L-lysyl-D-alanyl-D-alanine + di-trans,poly-cis-Undecaprenyl phosphate <=> UMP + Undecaprenyl-diphospho-N-acetylmuramoyl-L-alanyl-D-glutamyl-meso-2,6-diaminopimeloyl-D-alanyl-D-alanine (R05630, EC 2.7.8.13). Catalysed by phospho-N-acetylmuramoyl-pentapeptide-transferase: mraY.
Undecaprenyl-diphospho-N-acetylmuramoyl-L-alanyl-D-glutamyl-meso-2,6-diaminopimeloyl-D-alanyl-D-alanine => Undecaprenyl-diphospho-N-acetylmuramoyl-(N-acetylglucosamine)-L-alanyl-D-glutamyl-meso-2,6-diaminopimeloyl-D-alanyl-D-alanine. Undecaprenyl-diphospho-N-acetylmuramoyl-L-alanyl-D-glutamyl-meso-2,6-diaminopimeloyl-D-alanyl-D-alanine + UDP-N-acetyl-alpha-D-glucosamine <=> Undecaprenyl-diphospho-N-acetylmuramoyl-(N-acetylglucosamine)-L-alanyl-D-glutamyl-meso-2,6-diaminopimeloyl-D-alanyl-D-alanine + UDP (R05032, EC 2.4.1.227). Catalysed by UDP-N-acetylglucosamine--N-acetylmuramyl-(pentapeptide) pyrophosphoryl-undecaprenol N-acetylglucosamine transferase: murG.
UDP-N-acetyl-3-(1-carboxyvinyl)-D-glucosamine => UDP-N-acetylmuramate. UDP-N-acetylmuramate + NADP+ <=> UDP-N-acetyl-3-(1-carboxyvinyl)-D-glucosamine + NADPH + H+ (R03192, EC 1.3.1.98). Catalysed by UDP-N-acetylmuramate dehydrogenase: murB.
D-Alanine <=> D-Alanyl-D-alanine. ATP + 2 D-Alanine <=> ADP + Orthophosphate + D-Alanyl-D-alanine (R01150, EC 6.3.2.4). Catalysed by D-alanine-D-alanine ligase: ddl (BAnh1_08370).
trans,trans-Farnesyl diphosphate => di-trans,poly-cis-Undecaprenyl diphosphate. trans,trans-Farnesyl diphosphate + 8 Isopentenyl diphosphate <=> di-trans,poly-cis-Undecaprenyl diphosphate + 8 Diphosphate (R06447, EC 2.5.1.31). Catalysed by undecaprenyl diphosphate synthase: BAnh1_05450.
di-trans,poly-cis-Undecaprenyl diphosphate => di-trans,poly-cis-Undecaprenyl phosphate. di-trans,poly-cis-Undecaprenyl diphosphate + H2O <=> di-trans,poly-cis-Undecaprenyl phosphate + Orthophosphate (R05627, EC 3.6.1.27). Catalysed by undecaprenyl-diphosphatase: BAnh1_04590.

Other genes on the map:
mrcA1 (BAnh1_03870): penicillin-binding protein [K05366; EC 2.4.99.28, 3.4.16.4]
mrcA2 (BAnh1_06680): penicillin-binding protein [K05366; EC 2.4.99.28, 3.4.16.4]
ftsW (BAnh1_08410): cell division protein FtsW [K03588; EC 2.4.99.28]
ftsI (BAnh1_08460): penicillin-binding protein [K03587; EC 3.4.16.4]
dacA1 (BAnh1_05350): penicillin-binding protein [K07258; EC 3.4.16.4]
dacA2 (BAnh1_06440): penicillin-binding protein [K07258; EC 3.4.16.4]
